Gut microbiome atlas model msp_0958: Fatty acid biosynthesis
Organism: unclassified Flavonifractor (metagenomic species pangenome msp_0958)
44 reactions.
The model file names no subsystems; reactions are grouped by the subsystem or pathway that their identifiers have in BiGG, VMH, KEGG or MetaCyc, so a group may be only a fragment of its pathway.

1. Acetyl-CoA:carbon-dioxide ligase (ADP-forming), EC 6.4.1.2
   ATP + Acetyl-CoA + H2CO3 <-> ADP + Phosphate + H+ + Malonyl-CoA  (cytosol)

2. malonyl-ACP:[acyl-carrier-protein] transferase, EC 2.3.1.0, 2.3.1.39, 2.3.1.85, 2.3.1.86
   Malonyl-CoA + ACP <-> CoA + Malonyl-acyl-carrierprotein-  (cytosol)

3. Octanoyl-[acyl-carrier protein]:malonyl-[acyl-carrier-protein], EC 2.3.1.41, 2.3.1.85, 2.3.1.86, 2.3.1.179, 2.3.1.180
   H+ + Octanoyl-ACP + Malonyl-acyl-carrierprotein- -> CO2 + 3-oxodecanoyl-acp + ACP  (cytosol)

4. (3R)-3-Hydroxydecanoyl-[acyl-carrier-protein]:NADP+ oxidoreductase, EC 1.1.1.100, 2.3.1.85, 2.3.1.86
   NADPH + H+ + 3-oxodecanoyl-acp -> NADP + (R)-3-Hydroxydecanoyl-[acyl-carrier protein]  (cytosol)

5. (3R)-3-Hydroxybutanoyl-[acyl-carrier-protein] hydro-lyase, EC 2.3.1.85, 2.3.1.86, 4.2.1.58, 4.2.1.60, 4.2.1.61
   (R)-3-Hydroxydecanoyl-[acyl-carrier protein] <-> H2O + (2E)-Decenoyl-[acp]  (cytosol)

6. Decanoyl-[acyl-carrier protein]:malonyl-CoA, EC 1.3.1.9, 2.3.1.86
   NADH + H+ + (2E)-Decenoyl-[acp] -> NAD + Decanoyl-ACP  (cytosol)

7. Decanoyl-[acyl-carrier protein]:malonyl-[acyl-carrier-protein], EC 2.3.1.41, 2.3.1.85, 2.3.1.86, 2.3.1.179, 2.3.1.180
   H+ + Decanoyl-ACP + Malonyl-acyl-carrierprotein- -> CO2 + 3-oxododecanoyl-acp + ACP  (cytosol)

8. (3R)-3-Hydroxydodecanoyl-[acyl-carrier-protein]:NADP+ oxidoreductase, EC 1.1.1.100, 2.3.1.85, 2.3.1.86
   NADPH + H+ + 3-oxododecanoyl-acp -> NADP + D-3-Hydroxydodecanoyl-[acp]  (cytosol)

9. (3R)-3-Hydroxybutanoyl-[acyl-carrier-protein] hydro-lyase, EC 2.3.1.85, 2.3.1.86, 4.2.1.58, 4.2.1.60, 4.2.1.61
   D-3-Hydroxydodecanoyl-[acp] <-> H2O + (2E)-Dodecenoyl-[acp]  (cytosol)

10. Dodecanoyl-[acyl-carrier protein]:malonyl-CoA, EC 1.3.1.9, 2.3.1.86
   NADH + H+ + (2E)-Dodecenoyl-[acp] -> NAD + Dodecanoyl-ACP  (cytosol)

11. dodecanoyl-[acyl-carrier-protein]:malonyl-[acyl-carrier-protein], EC 2.3.1.41, 2.3.1.85, 2.3.1.86, 2.3.1.179, 2.3.1.180
   H+ + Dodecanoyl-ACP + Malonyl-acyl-carrierprotein- -> CO2 + 3-oxotetradecanoyl-acp + ACP  (cytosol)

12. (3R)-3-Hydroxytetradecanoyl-[acyl-carrier-protein]:NADP+, EC 1.1.1.100, 2.3.1.85, 2.3.1.86
   NADPH + H+ + 3-oxotetradecanoyl-acp -> NADP + HMA  (cytosol)

13. (3R)-3-Hydroxypalmitoyl-[acyl-carrier-protein] hydro-lyase, EC 2.3.1.85, 2.3.1.86, 4.2.1.61
   HMA <-> H2O + (2E)-Tetradecenoyl-[acp]  (cytosol)

14. Tetradecanoyl-[acyl-carrier protein]:malonyl-CoA, EC 1.3.1.9, 2.3.1.86
   NADH + H+ + (2E)-Tetradecenoyl-[acp] -> NAD + Myristoyl-ACP  (cytosol)

15. Tetradecanoyl-[acyl-carrier protein]:malonyl-[acyl-carrier-protein], EC 2.3.1.41, 2.3.1.85, 2.3.1.86, 2.3.1.179, 2.3.1.180
   H+ + Myristoyl-ACP + Malonyl-acyl-carrierprotein- -> CO2 + 3-oxohexadecanoyl-acp + ACP  (cytosol)

16. (3R)-3-Hydroxypalmitoyl-[acyl-carrier-protein]:NADP+ oxidoreductase, EC 1.1.1.100, 2.3.1.85, 2.3.1.86
   NADPH + H+ + 3-oxohexadecanoyl-acp -> NADP + R-3-hydroxypalmitoyl-acyl-carrierprotein-  (cytosol)

17. (3R)-3-Hydroxypalmitoyl-[acyl-carrier-protein] hydro-lyase, EC 2.3.1.85, 2.3.1.86, 4.2.1.61
   R-3-hydroxypalmitoyl-acyl-carrierprotein- <-> H2O + (2E)-Hexadecenoyl-[acp]  (cytosol)

18. Hexadecanoyl-[acyl-carrier protein]:malonyl-CoA, EC 1.3.1.9, 2.3.1.86
   NADH + H+ + (2E)-Hexadecenoyl-[acp] -> NAD + hexadecanoyl-acp  (cytosol)

19. Hexadecanoyl-[acyl-carrier protein:malonyl-CoA, EC 1.3.1.10, 2.3.1.85
   NADPH + H+ + (2E)-Hexadecenoyl-[acp] -> NADP + hexadecanoyl-acp  (cytosol)

20. Tetradecanoyl-[acyl-carrier protein]:malonyl-CoA, EC 1.3.1.10, 2.3.1.85
   NADPH + H+ + (2E)-Tetradecenoyl-[acp] -> NADP + Myristoyl-ACP  (cytosol)

21. Dodecanoyl-[acyl-carrier-protein] hydrolase, EC 3.1.2.21, 3.1.2.14
   H2O + Dodecanoyl-ACP -> H+ + ddca + ACP  (cytosol)

22. Dodecanoyl-[acyl-carrier protein]: malonyl-CoA, EC 1.3.1.10, 2.3.1.85
   NADPH + H+ + (2E)-Dodecenoyl-[acp] -> NADP + Dodecanoyl-ACP  (cytosol)

23. fatty-acyl-ACP hydrolase, EC 3.1.2.14, 3.1.2.-
   H2O + Decanoyl-ACP -> H+ + Decanoate + ACP  (cytosol)

24. Decanoyl-[acyl-carrier protein]:malonyl-CoA, EC 1.3.1.10, 2.3.1.85
   NADPH + H+ + (2E)-Decenoyl-[acp] -> NADP + Decanoyl-ACP  (cytosol)

25. butyryl-[acyl-carrier protein]:malonyl-[acyl-carrier-protein], EC 2.3.1.41, 2.3.1.85, 2.3.1.86, 2.3.1.179, 2.3.1.180
   H+ + Butyryl-ACP + Malonyl-acyl-carrierprotein- -> CO2 + 3-Oxohexanoyl-[acp] + ACP  (cytosol)

26. (3R)-3-Hydroxyhexanoyl-[acyl-carrier-protein]:NADP+ oxidoreductase, EC 1.1.1.100, 2.3.1.85, 2.3.1.86
   NADPH + H+ + 3-Oxohexanoyl-[acp] -> NADP + D-3-Hydroxyhexanoyl-[acp]  (cytosol)

27. (3R)-3-Hydroxybutanoyl-[acyl-carrier-protein] hydro-lyase, EC 2.3.1.85, 2.3.1.86, 4.2.1.58
   D-3-Hydroxyhexanoyl-[acp] <-> H2O + (2E)-Hexenoyl-[acp]  (cytosol)

28. Hexanoyl-[acyl-carrier protein]:malonyl-CoA, EC 1.3.1.9, 2.3.1.86
   NADH + H+ + (2E)-Hexenoyl-[acp] -> NAD + Hexanoyl-ACP  (cytosol)

29. hexanoyl-[acyl-carrier protein]:malonyl-[acyl-carrier-protein], EC 2.3.1.41, 2.3.1.85, 2.3.1.86, 2.3.1.179, 2.3.1.180
   H+ + Hexanoyl-ACP + Malonyl-acyl-carrierprotein- -> CO2 + 3-oxooctanoyl-acp + ACP  (cytosol)

30. (3R)-3-Hydroxyoctanoyl-[acyl-carrier-protein]:NADP+ oxidoreductase, EC 1.1.1.100, 2.3.1.85, 2.3.1.86
   NADPH + H+ + 3-oxooctanoyl-acp -> NADP + (R)-3-Hydroxyoctanoyl-[acyl-carrier protein]  (cytosol)

31. (3R)-3-Hydroxybutanoyl-[acyl-carrier-protein] hydro-lyase, EC 2.3.1.85, 2.3.1.86, 4.2.1.58, 4.2.1.59, 4.2.1.61
   (R)-3-Hydroxyoctanoyl-[acyl-carrier protein] <-> H2O + (2E)-Octenoyl-[acp]  (cytosol)

32. Octanoyl-[acyl-carrier protein]:malonyl-CoA, EC 1.3.1.9, 2.3.1.86
   NADH + H+ + (2E)-Octenoyl-[acp] -> NAD + Octanoyl-ACP  (cytosol)

33. fatty-acyl-ACP hydrolase, EC 3.1.2.14, 3.1.2.-
   H2O + Octanoyl-ACP -> H+ + octanoate + ACP  (cytosol)

34. Octanoyl-[acyl-carrier protein]:malonyl-CoA, EC 1.3.1.10, 2.3.1.85
   NADPH + H+ + (2E)-Octenoyl-[acp] -> NADP + Octanoyl-ACP  (cytosol)

35. Hexanoyl-[acyl-carrier protein]:oxoacyl- and enoyl-reducing and, EC 1.3.1.10, 2.3.1.85
   NADPH + H+ + (2E)-Hexenoyl-[acp] -> NADP + Hexanoyl-ACP  (cytosol)

36. Acyl-[acyl-carrier-protein]:malonyl-[acyl-carrier-protein], EC 2.3.1.41, 2.3.1.85, 2.3.1.86, 2.3.1.179, 2.3.1.180
   H+ + Malonyl-acyl-carrierprotein- + Acetyl-ACP -> CO2 + Acetoacetyl-ACP + ACP  (cytosol)

37. (3R)-3-Hydroxybutanoyl-[acyl-carrier protein]:NADP+ oxidoreductase, EC 1.1.1.100, 2.3.1.85, 2.3.1.86
   NADP + (R)-3-Hydroxybutanoyl-[acyl-carrier protein] <-> NADPH + H+ + Acetoacetyl-ACP  (cytosol)

38. Palmitate:CoA ligase (AMP-forming), EC 6.2.1.3
   ATP + CoA + H+ + Palmitate -> PPi + AMP + Palmitoyl-CoA  (cytosol)

39. (3R)-3-Hydroxybutanoyl-[acyl-carrier-protein] hydro-lyase, EC 4.2.1.58
   (R)-3-Hydroxybutanoyl-[acyl-carrier protein] <-> H2O + But-2-enoyl-[acyl-carrier protein]  (cytosol)

40. Butyryl-[acyl-carrier protein]:malonyl-CoA, EC 1.3.1.9, 2.3.1.86
   NADH + H+ + But-2-enoyl-[acyl-carrier protein] -> NAD + Butyryl-ACP  (cytosol)

41. Butyryl-[acyl-carrier protein]:malonyl-CoA, EC 1.3.1.10
   NADPH + H+ + But-2-enoyl-[acyl-carrier protein] -> NADP + Butyryl-ACP  (cytosol)

42. 3oxoacyl-acp reductase (c18:0), EC 1.1.1.100
   NADPH + H+ + 3-Oxostearoyl-[acp] -> NADP + 3-Hydroxystearoyl-[acp]  (cytosol)

43. 3hydroxyacyl-acp dehydratase (c18:0), EC 4.2.1.-
   H2O + (2E)-Octadecenoyl-[acp] -> 3-Hydroxystearoyl-[acp]  (cytosol)

44. rxn07579, EC 1.3.1.-
   NADH + H+ + (2E)-Octadecenoyl-[acp] -> NAD + Stearoyl-[acyl-carrier protein]  (cytosol)